Organism: Gluconobacter aidae. Proteins placed by automatic annotation (unreviewed entries).

Sub-pathway: UMP from uracil
Step 1 of 1: uracil phosphoribosyltransferase (EC 2.4.2.9). Genes: upp (GFJ39_01655, A0A7X1SPH4)
  UMP + diphosphate = 5-phospho-alpha-D-ribose 1-diphosphate + uracil [RHEA:13017]

Pathway: UMP biosynthesis via salvage pathway (pyrimidine metabolism) in Gluconobacter aidae.
